One subsystem of EMBL GEMs Corallococcus coralloides DSM 2259, a genome-scale metabolic model of Corallococcus coralloides DSM 2259: 7 reactions and 6 genes.
The model file names no subsystems; reactions are grouped by the subsystem or pathway that their identifiers have in BiGG, VMH, KEGG or MetaCyc, so a group may be only a fragment of its pathway.

- 3-(4-Hydroxyphenyl)pyruvate + O2 → CO2 + Homogentisate in the cytosol. 4 Hydroxyphenylpyruvateoxygen oxidoreductase (EC 1.13.11.27), encoded by WP_014399746.1.
- O2 + Homogentisate → H+ + 4 Maleylacetoacetate in the cytosol. Homogentisateoxygen 1 2 oxidoreductase  decyclizing (EC 1.13.11.5), encoded by WP_083892334.1.
- 4 Maleylacetoacetate → 4 Fumarylacetoacetate in the cytosol. Maleylacetoacetate isomerase (EC 5.2.1.2), encoded by WP_014399747.1.
- H2O + 4 Fumarylacetoacetate → Acetoacetate + Fumarate + H+ in the cytosol. Fumarylacetoacetase (EC 3.7.1.2), no gene assigned.
- 5-Carboxymethyl-2-hydroxymuconate → 5-Carboxy-2-oxohept-3-enedioate in the cytosol. 5 carboxymethyl 2 hydroxymuconate delta isomerase (EC 5.3.3.10), no gene assigned.
- 2-Hydroxyhepta-2-4-dienedioate ⇌ 2-Oxohept-3-ene-1,7-dioate in the cytosol. 2-hydroxyhepta-2,4-diene-1,7-dioate isomerase, encoded by WP_014399261.1.
- H2O + 2-Oxohept-3-ene-1,7-dioate → 2,4-Dihydroxyhept-2-enedioate in the cytosol. 2-oxo-hept-3-ene-1,7-dioate hydratase (EC 4.2.1.-), encoded by WP_014397800.1 or WP_043321021.1.

Genes: WP_014399746.1, WP_083892334.1, WP_014399261.1, WP_014399747.1, WP_014397800.1, WP_043321021.1

Subsystem: Tyrosine metabolism